Vesicle trafficking > endocytic trafficking > ESCRT-mediated sorting > ESCRT-I complex
Actinidia chinensis, MapMan bin assignment (PLAZA 5.0)

Identifier: 22.4.1.1
Parent bin: Vesicle trafficking > endocytic trafficking > ESCRT-mediated sorting
Child terms with annotated genes: Vesicle trafficking > endocytic trafficking > ESCRT-mediated sorting > ESCRT-I complex > component VPS23 (1); Vesicle trafficking > endocytic trafficking > ESCRT-mediated sorting > ESCRT-I complex > component VPS28 (3); Vesicle trafficking > endocytic trafficking > ESCRT-mediated sorting > ESCRT-I complex > component VPS37 (1); Vesicle trafficking > endocytic trafficking > ESCRT-mediated sorting > ESCRT-I complex > auxiliary VPS23-interacting component SH3P2 (3)

Vesicle trafficking > endocytic trafficking > ESCRT-mediated sorting > ESCRT-I complex > component VPS23 (1):
Actinidia01694

Vesicle trafficking > endocytic trafficking > ESCRT-mediated sorting > ESCRT-I complex > component VPS28 (3):
- Actinidia24064
- Actinidia11805
- Actinidia05584

Vesicle trafficking > endocytic trafficking > ESCRT-mediated sorting > ESCRT-I complex > component VPS37 (1):
- Actinidia32470

Vesicle trafficking > endocytic trafficking > ESCRT-mediated sorting > ESCRT-I complex > auxiliary VPS23-interacting component SH3P2 (3):
Actinidia00566, Actinidia15386, Actinidia22496
